Organism: Echinococcus multilocularis. Proteins placed by automatic annotation (unreviewed entries).

Other members. Genes: EmuJ_001152500 (A0A068YG05)

Pathway: FMN biosynthesis (cofactor biosynthesis) in Echinococcus multilocularis.
